A KEGG organism pathway
Organism: Salipiger bruguierae H15
Projected from a reference pathway through KEGG orthologs, so not all of it need apply to this organism.
Only part of this genome's gene assignments is listed here.

Reactions
  GTP => 2,5-Diamino-6-(5-phospho-D-ribosylamino)pyrimidin-4(3H)-one. GTP + 4 H2O <=> Formate + 2,5-Diamino-6-(5-phospho-D-ribosylamino)pyrimidin-4(3H)-one + 2 Orthophosphate (R00425, EC 3.5.4.25). Catalysed by 3,4-dihydroxy 2-butanone 4-phosphate synthase / GTP cyclohydrolase II: ribB (PVT71_08480).
  7-Carboxy-7-carbaguanine => 7-Cyano-7-carbaguanine. 2 ATP + Ammonia + 7-Carboxy-7-carbaguanine <=> 2 AMP + 2 Diphosphate + 7-Cyano-7-carbaguanine (R09978, EC 6.3.4.20). Catalysed by 7-cyano-7-deazaguanine synthase: queC (PVT71_03215).
  GTP => (8S)-3',8-Cyclo-7,8-dihydroguanosine 5'-triphosphate. GTP + S-Adenosyl-L-methionine + Reduced acceptor <=> (8S)-3',8-Cyclo-7,8-dihydroguanosine 5'-triphosphate + 5'-Deoxyadenosine + L-Methionine + Acceptor (R09394, EC 4.1.99.22). Catalysed by GTP 3',8-cyclase: moaA (PVT71_12210).
  Molybdopterin => Adenylated molybdopterin. ATP + Molybdopterin <=> Diphosphate + Adenylated molybdopterin (R09726, EC 2.7.7.75). Catalysed by molybdopterin adenylyltransferase: moaB (PVT71_21475).

Name of this pathway: Folate biosynthesis - Salipiger bruguierae H15
KEGG pathway sbru00790
Class: Metabolism > Metabolism of cofactors and vitamins

Modules complete in this genome
  PreQ1 biosynthesis, GTP => 7-Aminomethyl-7-deazaguanine (M00988)
